Predicted complex FNIP1-FNIP2
Organism: Homo sapiens
Complex Portal accession: CPX-20701

Components:
- FNIP1 (Folliculin-interacting protein 1, UniProt Q8TF40)
- FNIP2 (Folliculin-interacting protein 2, UniProt Q9P278)

hu.MAP: huMAP3_13009.1
Evidence: machine learning method evidence used in automatic assertion (ECO:0008004)